Organism: Homo sapiens

Components:
- EIF4E (Eukaryotic translation initiation factor 4E, UniProt P06730)
- BRAF (Serine/threonine-protein kinase B-raf, UniProt P15056)
- PHKG2 (Phosphorylase b kinase gamma catalytic chain, liver/testis isoform, UniProt P15735)
- DDX6 (Probable ATP-dependent RNA helicase DDX6, UniProt P26196)
- EDC4 (Enhancer of mRNA-decapping protein 4, UniProt Q6P2E9)
- KCTD8 (BTB/POZ domain-containing protein KCTD8, UniProt Q6ZWB6)
- PATL1 (Protein PAT1 homolog 1, UniProt Q86TB9)
- PHLDB1 (Pleckstrin homology-like domain family B member 1, UniProt Q86UU1)
- RCOR2 (REST corepressor 2, UniProt Q8IZ40)
- DCP1B (mRNA-decapping enzyme 1B, UniProt Q8IZD4)
- LSM14A (Protein LSM14 homolog A, UniProt Q8ND56)
- BLOC1S5 (Biogenesis of lysosome-related organelles complex 1 subunit 5, UniProt Q8TDH9)
- EDC3 (Enhancer of mRNA-decapping protein 3, UniProt Q96F86)
- AGO3 (Protein argonaute-3, UniProt Q9H9G7)
- EXOSC4 (Exosome complex component RRP41, UniProt Q9NPD3)
- DCP1A (mRNA-decapping enzyme 1A, UniProt Q9NPI6)
- EIF4ENIF1 (Eukaryotic translation initiation factor 4E transporter, UniProt Q9NRA8)
- PLEK2 (Pleckstrin-2, UniProt Q9NYT0)
- SMG5 (Nonsense-mediated mRNA decay factor SMG5, UniProt Q9UPR3)
- MEMO1 (Protein MEMO1, UniProt Q9Y316)

Evidence: machine learning method evidence used in automatic assertion (ECO:0008004)

Complex: Predicted complex AGO3-BLOC1S5-BRAF-DCP1A and others
Complex Portal accession: CPX-26232